9685 (GEMsforTrophicLevels): Transport reactions (part 21 of 22)
Organism: Felis catus
4136 reactions and 595 genes.

3817. D-Proline Transport, Extracellular (PRO_Dtde)
   D-proline [cytosol] <=> D-proline [extracellular]

3818. HMR 9178 (HMR_9178)
   etiocholanolone [cytosol] <=> etiocholanolone [extracellular]

3819. HMR 9180 (HMR_9180)
   D-ornithine [cytosol] <=> D-ornithine [extracellular]

3820. Transport of Ornithine, Extracellular Space (ORN_Dte)
   D-ornithine [cytosol] + H+ [extracellular] <=> D-ornithine [extracellular] + H+ [cytosol]
   Evidence: PMID 12807890

3821. HMR_9195
   creatinine [cytosol] <=> creatinine [extracellular]
   Genes: ENSFCAG00000002852

3822. HMR 9619 (HMR_9619)
   creatinine [extracellular] + H+ [extracellular] => creatinine [cytosol] + H+ [cytosol]
   Genes: ENSFCAG00000005181 or ENSFCAG00000011877

3823. HMR_2116
   vitamin D3 [cytosol] + H+ [inner mitochondria] => H+ [mitochondria] + vitamin D3 [mitochondria]
   Genes: ENSFCAG00000037701

3824. Vitamin D3 Transport from Mitochondria (VITD3tm)
   vitamin D3 [mitochondria] => vitamin D3 [cytosol]

3825. Vitamin D3 Transport in Mitochondria (VITD3tm3)
   vitamin D3 [cytosol] => vitamin D3 [mitochondria]

3826. HMR 2127 (HMR_2127)
   calcitriol [cytosol] <=> calcitriol [mitochondria]

3827. HMR_2141, EC 1.14.13.126
   calcitriol + H+ + NADPH + O2 => calcitetrol + H2O + NADP+  (mitochondria)
   Genes: ENSFCAG00000002452

3828. HMR_4743
   5-aminolevulinate [cytosol] <=> 5-aminolevulinate [mitochondria]

3829. HMR_6332
   ATP [mitochondria] + dADP [cytosol] => ATP [cytosol] + dADP [mitochondria]
   Genes: ENSFCAG00000014520
   Evidence: PMID 14598172

3830. HMR_7804
   dADP [mitochondria] + dCDP [cytosol] <=> dADP [cytosol] + dCDP [mitochondria]
   Genes: ENSFCAG00000014520

3831. HMR_6335
   ADP [mitochondria] + dADP [cytosol] => ADP [cytosol] + dADP [mitochondria]
   Genes: ENSFCAG00000014520
   Evidence: PMID 14598172

3832. HMR_7806
   dADP [mitochondria] + dGDP [cytosol] <=> dADP [cytosol] + dGDP [mitochondria]
   Genes: ENSFCAG00000014520

3833. HMR_7812
   dADP [cytosol] + dUDP [mitochondria] <=> dADP [mitochondria] + dUDP [cytosol]
   Genes: ENSFCAG00000014520

3834. HMR_7820
   dADP [cytosol] + dTDP [mitochondria] <=> dADP [mitochondria] + dTDP [cytosol]
   Genes: ENSFCAG00000014520

3835. HMR_7831
   dADP [mitochondria] + dUTP [cytosol] => dADP [cytosol] + dUTP [mitochondria]
   Genes: ENSFCAG00000014520

3836. HMR_7838
   dADP [mitochondria] + dTTP [cytosol] => dADP [cytosol] + dTTP [mitochondria]
   Genes: ENSFCAG00000014520

3837. HMR_7844
   dADP [mitochondria] + dCTP [cytosol] => dADP [cytosol] + dCTP [mitochondria]
   Genes: ENSFCAG00000014520

3838. HMR_7847
   dADP [mitochondria] + dGTP [cytosol] => dADP [cytosol] + dGTP [mitochondria]
   Genes: ENSFCAG00000014520

3839. HMR_7854
   dADP [mitochondria] + dATP [cytosol] => dADP [cytosol] + dATP [mitochondria]
   Genes: ENSFCAG00000014520

3840. HMR_7808
   dTDP [cytosol] + dUDP [mitochondria] <=> dTDP [mitochondria] + dUDP [cytosol]
   Genes: ENSFCAG00000014520

3841. HMR_7818
   dGDP [cytosol] + dTDP [mitochondria] <=> dGDP [mitochondria] + dTDP [cytosol]
   Genes: ENSFCAG00000014520

3842. HMR_7810
   dGDP [cytosol] + dUDP [mitochondria] <=> dGDP [mitochondria] + dUDP [cytosol]
   Genes: ENSFCAG00000014520

3843. HMR_7824
   dCDP [mitochondria] + dGDP [cytosol] <=> dCDP [cytosol] + dGDP [mitochondria]
   Genes: ENSFCAG00000014520

3844. HMR_7814
   dCDP [cytosol] + dUDP [mitochondria] <=> dCDP [mitochondria] + dUDP [cytosol]
   Genes: ENSFCAG00000014520

3845. HMR_7822
   dCDP [cytosol] + dTDP [mitochondria] <=> dCDP [mitochondria] + dTDP [cytosol]
   Genes: ENSFCAG00000014520

3846. HMR_7830
   dATP [cytosol] + dCDP [mitochondria] => dATP [mitochondria] + dCDP [cytosol]
   Genes: ENSFCAG00000014520

3847. HMR_7825
   ADP [mitochondria] + dCDP [cytosol] => ADP [cytosol] + dCDP [mitochondria]
   Genes: ENSFCAG00000014520

3848. HMR_7832
   dCDP [mitochondria] + dUTP [cytosol] => dCDP [cytosol] + dUTP [mitochondria]
   Genes: ENSFCAG00000014520

3849. HMR_7826
   ATP [mitochondria] + dCDP [cytosol] => ATP [cytosol] + dCDP [mitochondria]
   Genes: ENSFCAG00000014520

3850. HMR_7840
   dCDP [mitochondria] + dTTP [cytosol] => dCDP [cytosol] + dTTP [mitochondria]
   Genes: ENSFCAG00000014520

3851. HMR_7841
   dCDP [mitochondria] + dCTP [cytosol] => dCDP [cytosol] + dCTP [mitochondria]
   Genes: ENSFCAG00000014520

3852. HMR_7852
   dCDP [mitochondria] + dGTP [cytosol] => dCDP [cytosol] + dGTP [mitochondria]
   Genes: ENSFCAG00000014520

3853. HMR_7815
   ATP [mitochondria] + dTDP [cytosol] => ATP [cytosol] + dTDP [mitochondria]
   Genes: ENSFCAG00000014520

3854. HMR_7827
   dTDP [mitochondria] + dUTP [cytosol] => dTDP [cytosol] + dUTP [mitochondria]
   Genes: ENSFCAG00000014520

3855. HMR_7816
   ADP [mitochondria] + dTDP [cytosol] => ADP [cytosol] + dTDP [mitochondria]
   Genes: ENSFCAG00000014520

3856. HMR_7836
   dTDP [mitochondria] + dTTP [cytosol] => dTDP [cytosol] + dTTP [mitochondria]
   Genes: ENSFCAG00000014520

3857. HMR_7856
   dTDP [cytosol] <=> dTDP [nucleus]

3858. HMR_7848
   dATP [cytosol] + dTDP [mitochondria] => dATP [mitochondria] + dTDP [cytosol]
   Genes: ENSFCAG00000014520

3859. HMR_7850
   dGTP [cytosol] + dTDP [mitochondria] => dGTP [mitochondria] + dTDP [cytosol]
   Genes: ENSFCAG00000014520

3860. HMR_6334
   ATP [mitochondria] + dUDP [cytosol] => ATP [cytosol] + dUDP [mitochondria]
   Genes: ENSFCAG00000014520
   Evidence: PMID 14598172

3861. HMR_7828
   dUDP [mitochondria] + dUTP [cytosol] => dUDP [cytosol] + dUTP [mitochondria]
   Genes: ENSFCAG00000014520

3862. HMR_6337
   ADP [mitochondria] + dUDP [cytosol] => ADP [cytosol] + dUDP [mitochondria]
   Genes: ENSFCAG00000014520
   Evidence: PMID 14598172

3863. HMR_7835
   dTTP [cytosol] + dUDP [mitochondria] => dTTP [mitochondria] + dUDP [cytosol]
   Genes: ENSFCAG00000014520

3864. HMR_7858
   dUDP [cytosol] <=> dUDP [nucleus]

3865. HMR_7839
   dATP [cytosol] + dUDP [mitochondria] => dATP [mitochondria] + dUDP [cytosol]
   Genes: ENSFCAG00000014520

3866. HMR_7842
   dCTP [cytosol] + dUDP [mitochondria] => dCTP [mitochondria] + dUDP [cytosol]
   Genes: ENSFCAG00000014520

3867. HMR_7849
   dGTP [cytosol] + dUDP [mitochondria] => dGTP [mitochondria] + dUDP [cytosol]
   Genes: ENSFCAG00000014520

3868. HMR_7829
   dGDP [mitochondria] + dUTP [cytosol] => dGDP [cytosol] + dUTP [mitochondria]
   Genes: ENSFCAG00000014520

3869. HMR_6333
   ATP [mitochondria] + dGDP [cytosol] => ATP [cytosol] + dGDP [mitochondria]
   Genes: ENSFCAG00000014520
   Evidence: PMID 14598172

3870. HMR_7837
   dGDP [mitochondria] + dTTP [cytosol] => dGDP [cytosol] + dTTP [mitochondria]
   Genes: ENSFCAG00000014520

3871. HMR_6336
   ADP [mitochondria] + dGDP [cytosol] => ADP [cytosol] + dGDP [mitochondria]
   Genes: ENSFCAG00000014520
   Evidence: PMID 14598172

3872. HMR_7843
   dCTP [cytosol] + dGDP [mitochondria] => dCTP [mitochondria] + dGDP [cytosol]
   Genes: ENSFCAG00000014520

3873. HMR_7851
   dGDP [mitochondria] + dGTP [cytosol] => dGDP [cytosol] + dGTP [mitochondria]
   Genes: ENSFCAG00000014520

3874. HMR_7853
   dATP [cytosol] + dGDP [mitochondria] => dATP [mitochondria] + dGDP [cytosol]
   Genes: ENSFCAG00000014520

3875. HMR 1104 (HMR_1104)
   leukotriene B4 [cytosol] <=> leukotriene B4 [peroxisome]

3876. HMR_1286
   leukotriene E4 [cytosol] => leukotriene E4 [peroxisome]

3877. HMR 9179 (HMR_9179)
   D-ornithine [cytosol] <=> D-ornithine [peroxisome]

3878. Transport of Ornithine, Peroxisomal (ORN_Dtx)
   D-ornithine [peroxisome] + H+ [cytosol] <=> D-ornithine [cytosol] + H+ [peroxisome]
   Evidence: PMID 12807890

3879. HMR_1089
   leukotriene E4 [cytosol] <=> leukotriene E4 [nucleus]

3880. HMR_1094
   leukotriene A4 [cytosol] <=> leukotriene A4 [nucleus]

3881. HMR_5424
   N-acetylneuraminate [cytosol] <=> N-acetylneuraminate [nucleus]

3882. HMR_8828
   PI pool [cytosol] <=> PI pool [nucleus]

3883. HMR_8894
   GMP [cytosol] <=> GMP [nucleus]

3884. HMR_7196
   H+ [cytosol] + N-acetylneuraminate [cytosol] <=> H+ [lysosome] + N-acetylneuraminate [lysosome]
   Genes: ENSFCAG00000012651

3885. HMR 7727 (HMR_7727)
   GMP [cytosol] <=> GMP [lysosome]

3886. HMR_6577
   PI pool [cytosol] <=> PI pool [Golgi apparatus]

3887. HMR_7331
   GMP [cytosol] <=> GMP [Golgi apparatus]

3888. HMR_7733
   GDP-L-fucose [cytosol] + GMP [Golgi apparatus] <=> GDP-L-fucose [Golgi apparatus] + GMP [cytosol]
   Genes: ENSFCAG00000026308

3889. Transport of Thromboxane B2 (HMR_1316)
   thromboxane B2 [cytosol] <=> thromboxane B2 [endoplasmic reticulum]

3890. HMR_1672
   7alpha-hydroxycholest-4-en-3-one [cytosol] <=> 7alpha-hydroxycholest-4-en-3-one [endoplasmic reticulum]
   Evidence: PMID 12543708

3891. Active Transport (r1024)
   7alpha-hydroxycholest-4-en-3-one [endoplasmic reticulum] + ATP [endoplasmic reticulum] + H2O [endoplasmic reticulum] => 7alpha-hydroxycholest-4-en-3-one [cytosol] + ADP [endoplasmic reticulum] + H+ [endoplasmic reticulum] + Pi [endoplasmic reticulum]
   Evidence: PMID 12543708

3892. Transport of 7Alpha-Hydroxycholest-4-En-3-One, Active Transport (XOL7AONEATP)
   7alpha-hydroxycholest-4-en-3-one [cytosol] + ATP [cytosol] + H2O [cytosol] => ADP [cytosol] + H+ [cytosol] + Pi [cytosol] + 7alpha-hydroxycholest-4-en-3-one [extracellular]
   Genes: ENSFCAG00000005280 or ENSFCAG00000006114 or ENSFCAG00000012340
   Evidence: PMID 19498215

3893. Transport of 7Alpha-Hydroxycholest-4-En-3-One, Sodium Symport (XOL7AONEt)
   7alpha-hydroxycholest-4-en-3-one [cytosol] + Na+ [cytosol] <=> Na+ [extracellular] + 7alpha-hydroxycholest-4-en-3-one [extracellular]
   Genes: ENSFCAG00000008852
   Evidence: PMID 19498215

3894. HMR_5203
   apoB100 [cytosol] => apoB100 [endoplasmic reticulum]
   Evidence: PMID 12006608

3895. HMR_5207
   apoC1 [cytosol] => apoC1 [endoplasmic reticulum]
   Evidence: PMID 12006608

3896. HMR_5209
   apoC2 [cytosol] => apoC2 [endoplasmic reticulum]
   Evidence: PMID 12006608

3897. HMR_5210
   apoC3 [cytosol] => apoC3 [endoplasmic reticulum]
   Evidence: PMID 12006608

3898. HMR_5211
   apoE [cytosol] => apoE [endoplasmic reticulum]
   Evidence: PMID 12006608

3899. HMR_8553
   LTD4 [cytosol] <=> LTD4 [endoplasmic reticulum]

3900. HMR_8914
   leukotriene A4 [cytosol] <=> leukotriene A4 [endoplasmic reticulum]

3901. HMR_8915
   leukotriene B4 [cytosol] <=> leukotriene B4 [endoplasmic reticulum]

3902. HMR 9177 (HMR_9177)
   etiocholanolone [cytosol] <=> etiocholanolone [endoplasmic reticulum]

3903. Transport of 3Alpha-Hydroxy-5Beta-Androstan-17-One, Endoplasmatic Reticulum (AHANDROSTANtr)
   ATP [cytosol] + etiocholanolone [endoplasmic reticulum] + H2O [cytosol] => ADP [cytosol] + etiocholanolone [cytosol] + H+ [cytosol] + Pi [cytosol]
   Evidence: PMID 15290871

3904. Histamine Secretion via Secretory Vesicle (ATP Driven) (HISTAVESSEC), EC 2.7.1.1
   ATP [cytosol] + H2O [cytosol] + histamine [cytosol] => ADP [cytosol] + H+ [cytosol] + histamine [extracellular] + Pi [cytosol]
   Genes: ENSFCAG00000011693 or ENSFCAG00000012991
   Evidence: PMID 12827358, 15383652

3905. Transport of Pristanoyl Coenzyme A, Peroxisomal (PRISTCOAtx)
   Pristanoyl Coenzyme A [peroxisome] <=> Pristanoyl Coenzyme A [cytosol]

3906. Transport of Pristanoylcoa from Cytosol to Peroxisomes. (PRISTCOAtcx)
   ATP [cytosol] + H2O [cytosol] + Pristanoyl Coenzyme A [cytosol] => ADP [cytosol] + H+ [cytosol] + Pi [cytosol] + Pristanoyl Coenzyme A [peroxisome]
   Genes: ENSFCAG00000012766
   Evidence: PMID 11356164

3907. Phosphatidylserine Scramblase (PS_HStg)
   PS-LD pool [cytosol] <=> PS-LD pool [Golgi apparatus]
   Evidence: PMID 10856717

3908. Phosphatidylserine Flippase (PSFLIP)
   ATP [cytosol] + H2O [cytosol] + PS-LD pool [extracellular] => ADP [cytosol] + H+ [cytosol] + Pi [cytosol] + PS-LD pool [cytosol]
   Genes: ENSFCAG00000015213 or ENSFCAG00000031462
   Evidence: PMID 10198212, 10856717, 11353404

3909. Phosphatidylserine Flippase (PSFLIPm)
   ATP [cytosol] + H2O [cytosol] + PS-LD pool [cytosol] => ADP [cytosol] + H+ [cytosol] + Pi [cytosol] + PS-LD pool [mitochondria]
   Genes: ENSFCAG00000015213 or ENSFCAG00000031462
   Evidence: PMID 10198212, 10856717, 11353404

3910. Transport of Phosphatidylserine (PSt3), EC 2.7.8.8
   PS-LD pool [extracellular] <=> PS-LD pool [cytosol]

3911. Phosphatidylserine Transport by ABCa1 (PSHSABCtc)
   ATP [cytosol] + H2O [cytosol] + PS-LD pool [cytosol] => ADP [cytosol] + H+ [cytosol] + Pi [cytosol] + PS-LD pool [extracellular]
   Genes: ENSFCAG00000004355

3912. Cholesterol Ester Transporter (XOLEST2te)
   cholesterol-ester pool [extracellular] <=> cholesterol-ester pool [cytosol]
   Evidence: PMID 12840657

3913. Transport of Cholesterol Ester (XOLEST2HSTDle)
   cholesterol-ester pool [cytosol] => cholesterol-ester pool [extracellular]

3914. Release of B12 by SIMPle Diffusion (CBLTDe)
   cobamide-coenzyme [cytosol] => cobamide-coenzyme [extracellular]

3915. Transport of Adenosylcobalamin into the Intestine (CBLtle)
   cobamide-coenzyme [extracellular] => cobamide-coenzyme [cytosol]
   Genes: ENSFCAG00000007542 and ENSFCAG00000013560 and ENSFCAG00000043416

3916. Transport of Glycylproline by the Apical Pept1 Amino Acid Transporters (GLYPROPEPT1tc)
   H+ [extracellular] + Glycylproline [extracellular] => H+ [cytosol] + Glycylproline [cytosol]
   Genes: ENSFCAG00000014846
   Evidence: PMID 7858848, 14965252, 14977407, 10330047

3917. Transport of Glycylproline (GLYPROt)
   Glycylproline [cytosol] <=> Glycylproline [extracellular]
   Evidence: PMID 24870542

3918. Transport of Leucylleucine by the Apical Pept1 Amino Acid Transporters (LEULEUPEPT1tc)
   H+ [extracellular] + Leucylleucine [extracellular] => H+ [cytosol] + Leucylleucine [cytosol]
   Genes: ENSFCAG00000014846
   Evidence: PMID 7858848, 14965252, 14977407, 10330047

3919. Transport of Leucylleucine, Reversible (LEULEUt)
   Leucylleucine [cytosol] <=> Leucylleucine [extracellular]
   Evidence: PMID 24870542

3920. Transport of Prolylglycine by the Apical Pept1 Amino Acid Transporters (PROGLYPEPT1tc)
   H+ [extracellular] + L-Prolinylglycine [extracellular] => H+ [cytosol] + L-Prolinylglycine [cytosol]
   Genes: ENSFCAG00000014846
   Evidence: PMID 7858848, 14965252, 14977407, 10330047

3921. Transport of Prolylglycine (PROGLyt)
   L-Prolinylglycine [cytosol] <=> L-Prolinylglycine [extracellular]
   Evidence: PMID 24870542

3922. Tanslocation of 1-Alpha, 25-Dihydroxyvitamin D3 to Nucleus (1a25DHVITD3TRn)
   calcitriol [cytosol] => calcitriol [nucleus]
   Evidence: PMID 16374421

3923. Vitamin Transport by ABCa4 (RETABCtc)
   ATP [cytosol] + H2O [cytosol] + retinal [extracellular] => ADP [cytosol] + H+ [cytosol] + Pi [cytosol] + retinal [cytosol]
   Genes: ENSFCAG00000015512

3924. Transport of Retinal (RETINALt)
   retinal [cytosol] <=> retinal [extracellular]
   Evidence: PMID 24870542

3925. Transport of O-Propanoylcarnitine (PCRNte)
   Na+ [cytosol] + O-propanoylcarnitine [cytosol] => Na+ [extracellular] + O-propanoylcarnitine [extracellular]
   Genes: ENSFCAG00000013315

3926. Transport of O-Propanoylcarnitine, Sodium Symport (HC02149td)
   O-propanoylcarnitine [cytosol] <=> O-propanoylcarnitine [extracellular]

3927. Transport of O-Propanoylcarnitine (PCRNtr)
   O-propanoylcarnitine [extracellular] <=> O-propanoylcarnitine [cytosol]

3928. Transport of 6Z,9Z-Octadecadienoylcarnitine (LNELDCCRNte)
   (6Z,9Z)-octadecadienoylcarnitine [cytosol] + Na+ [cytosol] => Na+ [extracellular] + (6Z,9Z)-octadecadienoylcarnitine [extracellular]
   Genes: ENSFCAG00000013315

3929. Transport of 6Z,9Z-Octadecadienoylcarnitine (LNELDCCRNtr)
   (6Z,9Z)-octadecadienoylcarnitine [extracellular] <=> (6Z,9Z)-octadecadienoylcarnitine [cytosol]

3930. Transport of L-Oleoylcarnitine (ODECRNte)
   Na+ [cytosol] + octadecenoylcarnitine(5) [cytosol] => Na+ [extracellular] + octadecenoylcarnitine(5) [extracellular]
   Genes: ENSFCAG00000013315

3931. Transport of L-Oleoylcarnitine (ODECRNtr)
   octadecenoylcarnitine(5) [extracellular] <=> octadecenoylcarnitine(5) [cytosol]

3932. Transport of O-Octadecanoyl-R-Carnitine (STCRNte)
   Na+ [cytosol] + stearoylcarnitine [cytosol] => Na+ [extracellular] + stearoylcarnitine [extracellular]
   Genes: ENSFCAG00000013315

3933. Transport of O-Octadecanoyl-R-Carnitine (STCRNtr)
   stearoylcarnitine [extracellular] <=> stearoylcarnitine [cytosol]

3934. Transport of Palmitoleoyl-Carnitine (HDCECRNte)
   Na+ [cytosol] + palmitoleoyl-carnitine [cytosol] => Na+ [extracellular] + palmitoleoyl-carnitine [extracellular]
   Genes: ENSFCAG00000013315

3935. Transport of Palmitoleoyl-Carnitine (HDCECRNtr)
   palmitoleoyl-carnitine [extracellular] <=> palmitoleoyl-carnitine [cytosol]

3936. Transport of Elaidic Carnitine, Sodium Symport (ELAIDCRNte), EC 3.1.1.4
   (9E)-octadecenoylcarnitine [cytosol] + Na+ [cytosol] <=> Na+ [extracellular] + (9E)-octadecenoylcarnitine [extracellular]

3937. Transport of Elaidic Carnitine by Diffusion (ELAIDCRNtd)
   (9E)-octadecenoylcarnitine [cytosol] <=> (9E)-octadecenoylcarnitine [extracellular]

3938. Transport of Elaidic Carnitine (ELAIDCRNtr)
   (9E)-octadecenoylcarnitine [extracellular] <=> (9E)-octadecenoylcarnitine [cytosol]

3939. Transport of Tetradecanoyl Carnitine, Sodium Symport (TTDCRNNAt), EC 3.1.1.4
   Na+ [cytosol] + tetradecenoylcarnitine(5) [cytosol] <=> Na+ [extracellular] + tetradecenoylcarnitine(5) [extracellular]

3940. Transport of Tetradecanoyl Carnitine (TTDCRNtr)
   tetradecenoylcarnitine(5) [extracellular] <=> tetradecenoylcarnitine(5) [cytosol]

3941. Transport of 12-Hydroperoxyeicosa-5, 8, 10, 14-Tetraenoate, by FATP (12HPETATP), EC 3.1.1.4
   12(S)-HPETE [cytosol] + ATP [cytosol] + H2O [cytosol] => 12(S)-HPETE [extracellular] + ADP [cytosol] + H+ [cytosol] + Pi [cytosol]
   Evidence: PMID 9831619, 5555776, 23104810

3942. Transport of 12-Hydroperoxyeicosa-5, 8, 10, 14-Tetraenoate, by Diffusion (12HPETUPKt)
   12(S)-HPETE [extracellular] => 12(S)-HPETE [cytosol]
   Evidence: PMID 17494091, 17164132, 8593700

3943. Transport of 15(S)-HPETE, Active Transport (15HPETATP), EC 3.1.1.4
   15(S)-HPETE [cytosol] + ATP [cytosol] + H2O [cytosol] => ADP [cytosol] + H+ [cytosol] + Pi [cytosol] + 15(S)-HPETE [extracellular]
   Evidence: PMID 23104810

3944. Transport of 15(S)-HPETE, Diffusion (15HPETUPKt)
   15(S)-HPETE [extracellular] => 15(S)-HPETE [cytosol]
   Evidence: PMID 17494091, 17164132, 8593700

3945. Transport of 5-Amino-4-Oxopentanoate, Proton Symport (5AOPt), EC 3.1.1.4
   5-aminolevulinate [cytosol] + 2 H+ [cytosol] <=> 2 H+ [extracellular] + 5-aminolevulinate [extracellular]
   Evidence: PMID 11752223

3946. 5-Aminolevulinate Transport in via Proton Symport (5AOPt2)
   H+ [extracellular] + 5-aminolevulinate [extracellular] => 5-aminolevulinate [cytosol] + H+ [cytosol]
   Evidence: PMID 21749716

3947. Transport of 11, 12-EET, FATP (C14770ATP)
   11,12-EET [cytosol] + ATP [cytosol] + H2O [cytosol] => ADP [cytosol] + H+ [cytosol] + Pi [cytosol] + 11,12-EET [extracellular]
   Evidence: PMID 23104810

3948. Transport of 11, 12-EET, Diffusion (C14770UPKt)
   11,12-EET [extracellular] => 11,12-EET [cytosol]
   Evidence: PMID 17494091, 17164132, 8593700

3949. Transport of 14, 15-EET, Active Transport (C14771ATP)
   14,15-EET [cytosol] + ATP [cytosol] + H2O [cytosol] => ADP [cytosol] + H+ [cytosol] + Pi [cytosol] + 14,15-EET [extracellular]
   Evidence: PMID 9831619, 5555776, 23104810

3950. Transport of 14, 15-EET, Diffusion (C14771UPKt)
   14,15-EET [extracellular] => 14,15-EET [cytosol]
   Evidence: PMID 17494091, 17164132, 8593700

3951. Transport of 12S-HHT, FATP (CE1243ATP)
   12(S)-HHT [cytosol] + ATP [cytosol] + H2O [cytosol] => ADP [cytosol] + H+ [cytosol] + Pi [cytosol] + 12(S)-HHT [extracellular]
   Evidence: PMID 24653705, 9831619, 5555776, 23104810

3952. Transport of 12S-HHT by Diffusion (CE1243UPKt)
   12(S)-HHT [extracellular] => 12(S)-HHT [cytosol]
   Evidence: PMID 17494091, 17164132, 8593700

3953. Transport of 15-Hydroxy- (8Z, 11Z, 13E)-Eicosatrienoate, Active Transport (CE2537ATP)
   15(S)-HETrE [cytosol] + ATP [cytosol] + H2O [cytosol] => ADP [cytosol] + H+ [cytosol] + Pi [cytosol] + 15(S)-HETrE [extracellular]
   Evidence: PMID 24653705, 9831619, 5555776, 23104810

3954. Transport of 15-Hydroxy- (8Z, 11Z, 13E)-Eicosatrienoate, Active (CE2537ABCt)
   ATP [cytosol] + H2O [cytosol] + 15(S)-HETrE [extracellular] => 15(S)-HETrE [cytosol] + ADP [cytosol] + H+ [cytosol] + Pi [cytosol]
   Genes: ENSFCAG00000002749 or ENSFCAG00000003754 or ENSFCAG00000005841 or ENSFCAG00000007509 or ENSFCAG00000009168 or ENSFCAG00000011025
   Evidence: PMID 16868315, 17901542, 17495600

3955. Transport of 15(S)-HEPE, Active Transport (CE7082ATP)
   15(S)-HEPE [cytosol] + ATP [cytosol] + H2O [cytosol] => ADP [cytosol] + H+ [cytosol] + Pi [cytosol] + 15(S)-HEPE [extracellular]
   Evidence: PMID 24653705, 9831619, 5555776, 23104810

3956. Transport of 15(S)-HEPE, Diffusion (CE7082UPKt)
   15(S)-HEPE [extracellular] => 15(S)-HEPE [cytosol]
   Evidence: PMID 17494091, 17164132, 8593700

3957. Transport of 14, 15-DIHETE, Active Transport (CE7172ATP)
   14,15-DiHETE [cytosol] + ATP [cytosol] + H2O [cytosol] => ADP [cytosol] + H+ [cytosol] + Pi [cytosol] + 14,15-DiHETE [extracellular]
   Evidence: PMID 24653705, 9831619, 5555776, 23104810

3958. Transport of 14, 15-DIHETE, Diffusion (CE7172UPKt)
   14,15-DiHETE [extracellular] => 14,15-DiHETE [cytosol]
   Evidence: PMID 17494091, 17164132, 8593700

3959. Transport of Thromboxane B2 (TXB2t)
   ATP [cytosol] + H2O [cytosol] + thromboxane B2 [cytosol] => ADP [cytosol] + H+ [cytosol] + Pi [cytosol] + thromboxane B2 [extracellular]
   Evidence: PMID 15070098

3960. Secretion of P-Cresol Sulfate (PCSsec)
   P-Cresol Sulfate [cytosol] => P-Cresol Sulfate [extracellular]
   Evidence: PMID 21343587

3961. Uptake of P-Cresol Sulfate (PCSup)
   P-Cresol Sulfate [extracellular] => P-Cresol Sulfate [cytosol]
   Evidence: PMID 21343587

3962. 3-Hydroxycinnamic Acid Uptake (3HCINNMup)
   3-Hydroxycinnamic Acid [extracellular] => 3-Hydroxycinnamic Acid [cytosol]
   Evidence: PMID 12904817

3963. 3-Hydroxycinanmic Acid Secretion (3HCINNMsec)
   3-Hydroxycinnamic Acid [cytosol] => 3-Hydroxycinnamic Acid [extracellular]
   Evidence: PMID 12904817

3964. 3-Hydroxyphenylpropionic Acid Uptake (3HPPAup)
   3-Hydroxyphenylpropionic Acid (3-Hppa) [extracellular] => 3-Hydroxyphenylpropionic Acid (3-Hppa) [cytosol]
   Evidence: PMID 12904817, 12663291

3965. 3-Hydroxyphenylpropionic Acid Secretion (3HPPAsec)
   3-Hydroxyphenylpropionic Acid (3-Hppa) [cytosol] => 3-Hydroxyphenylpropionic Acid (3-Hppa) [extracellular]
   Evidence: PMID 12904817, 12663291

3966. Transport of L-Normetanephrine (NORMETEt)
   normetanephrine [extracellular] <=> normetanephrine [cytosol]
   Evidence: PMID 24870542

3967. L-Normetanephrine Seceretion via Secretory Vesicle (ATP Driven) (NORMETEVESSte)
   2 ATP [cytosol] + 2 H2O [cytosol] + 3 normetanephrine [cytosol] => 2 ADP [cytosol] + 2 H+ [cytosol] + 2 Pi [cytosol] + 3 normetanephrine [extracellular]
   Evidence: PMID 21749716

3968. N-Acetylneuraminate Proton Symport (ACNAMt2), EC 3.1.4.12
   H+ [extracellular] + N-acetylneuraminate [extracellular] => H+ [cytosol] + N-acetylneuraminate [cytosol]
   Evidence: PMID 21749716

3969. N-Acetylneuraminate Export (ACNAMtr)
   N-acetylneuraminate [cytosol] => N-acetylneuraminate [extracellular]
   Evidence: PMID 25901891

3970. Transport of 1-Phosphatidyl-1D-Myo-Inositol (PAIL_hs_SECt)
   PI pool [cytosol] => PI pool [extracellular]
   Evidence: PMID 8145081

3971. Transport of 1-Phosphatidyl-1D-Myo-Inositol, Vescicular (PAIL_hs_t1e), EC 3.6.3.44, 3.6.3.1
   PI pool [extracellular] => PI pool [cytosol]
   Evidence: PMID 10856719

3972. Transport of 1-Palmitoylglycerophosphoinositol (PAILPALM_HSSECt)
   1-Palmitoylglycerophosphoinositol [cytosol] => 1-Palmitoylglycerophosphoinositol [extracellular]
   Evidence: PMID 8145081

3973. Transport of 1-Palmitoylglycerophosphoinositol, Vescicular (PAILPALM_HSt1e)
   1-Palmitoylglycerophosphoinositol [extracellular] => 1-Palmitoylglycerophosphoinositol [cytosol]
   Evidence: PMID 10856719

3974. Transport of 1-Arachidonoylglycerophosphoinositol (PAILR_HSSECt)
   1-Arachidonoylglycerophosphoinositol [cytosol] => 1-Arachidonoylglycerophosphoinositol [extracellular]
   Evidence: PMID 8145081

3975. Transport of 1-Arachidonoylglycerophosphoinositol, Vescicular (PAILR_HSt1e)
   1-Arachidonoylglycerophosphoinositol [extracellular] => 1-Arachidonoylglycerophosphoinositol [cytosol]
   Evidence: PMID 10856719

3976. Transport of 1-Stearoylglycerophosphoinositol (PAILSTE_HSSECt)
   1-Stearoylglycerophosphoinositol [cytosol] => 1-Stearoylglycerophosphoinositol [extracellular]
   Evidence: PMID 8145081

3977. Transport of 1-Stearoylglycerophosphoinositol, Vescicular (PAILSTE_HSt1e)
   1-Stearoylglycerophosphoinositol [extracellular] => 1-Stearoylglycerophosphoinositol [cytosol]
   Evidence: PMID 10856719

3978. Transport of 1-Docosahexenoylglycerophosphocholine (Delta 4, 7, 10, 13, 16, 19), Sn1-Lpc (22:6) (PCHLN225_HSABCt), EC 3.6.3.44, 3.6.3.1
   ATP [cytosol] + H2O [cytosol] + 1-Docosahexenoylglycerophosphocholine (Delta 4, 7, 10, 13, 16, 19), Sn1-Lpc (22:6) [cytosol] => ADP [cytosol] + H+ [cytosol] + Pi [cytosol] + 1-Docosahexenoylglycerophosphocholine (Delta 4, 7, 10, 13, 16, 19), Sn1-Lpc (22:6) [extracellular]
   Genes: ENSFCAG00000004355 or ENSFCAG00000010416 or ENSFCAG00000014301 or ENSFCAG00000027959 or ENSFCAG00000031462
   Evidence: PMID 9070263, 11355874, 25947375

3979. Transport of 1-Docosahexenoylglycerophosphocholine (Delta 4, 7, 10, 13, 16, 19), Sn1-Lpc (22:6), Vescicular (PCHLN225_HSt1e), EC 3.6.3.44, 3.6.3.1
   1-Docosahexenoylglycerophosphocholine (Delta 4, 7, 10, 13, 16, 19), Sn1-Lpc (22:6) [extracellular] => 1-Docosahexenoylglycerophosphocholine (Delta 4, 7, 10, 13, 16, 19), Sn1-Lpc (22:6) [cytosol]
   Evidence: PMID 10856719

3980. Transport of 2-Linoleoylglycerophosphocholine (PCHOL2LINL_HSABCt), EC 3.6.3.44, 3.6.3.1
   ATP [cytosol] + H2O [cytosol] + 2-Linoleoylglycerophosphocholine [cytosol] => ADP [cytosol] + H+ [cytosol] + Pi [cytosol] + 2-Linoleoylglycerophosphocholine [extracellular]
   Genes: ENSFCAG00000004355 or ENSFCAG00000010416 or ENSFCAG00000014301 or ENSFCAG00000027959 or ENSFCAG00000031462
   Evidence: PMID 9070263, 11355874, 25947375

3981. Transport of 2-Linoleoylglycerophosphocholine, Vescicular (PCHOL2LINL_HSt1e)
   2-Linoleoylglycerophosphocholine [extracellular] => 2-Linoleoylglycerophosphocholine [cytosol]
   Evidence: PMID 10856719

3982. Transport of 2-Oleoylglycerophosphocholine (PCHOL2OLE_HSABCt), EC 3.6.3.44, 3.6.3.1
   ATP [cytosol] + H2O [cytosol] + 2-Oleoylglycerophosphocholine [cytosol] => ADP [cytosol] + H+ [cytosol] + Pi [cytosol] + 2-Oleoylglycerophosphocholine [extracellular]
   Genes: ENSFCAG00000004355 or ENSFCAG00000010416 or ENSFCAG00000014301 or ENSFCAG00000027959 or ENSFCAG00000031462
   Evidence: PMID 9070263, 11355874, 25947375

3983. Transport of 2-Oleoylglycerophosphocholine, Vescicular (PCHOL2OLE_HSt1e)
   2-Oleoylglycerophosphocholine [extracellular] => 2-Oleoylglycerophosphocholine [cytosol]
   Evidence: PMID 10856719

3984. Transport of 2-Stearoylglycerophosphocholine (PCHOL2STE_HSABCt), EC 3.6.3.44, 3.6.3.1
   ATP [cytosol] + H2O [cytosol] + 2-Stearoylglycerophosphocholine [cytosol] => ADP [cytosol] + H+ [cytosol] + Pi [cytosol] + 2-Stearoylglycerophosphocholine [extracellular]
   Genes: ENSFCAG00000004355 or ENSFCAG00000010416 or ENSFCAG00000014301 or ENSFCAG00000027959 or ENSFCAG00000031462
   Evidence: PMID 9070263, 11355874, 25947375

3985. Transport of 2-Stearoylglycerophosphocholine, Vescicular (PCHOL2STE_HSt1e)
   2-Stearoylglycerophosphocholine [extracellular] => 2-Stearoylglycerophosphocholine [cytosol]
   Evidence: PMID 10856719

3986. Transport of 1-Arachidonoyl-Glycero-3-Phosphocholine (PCHOLAR_HSABCt), EC 3.6.3.44, 3.6.3.1
   ATP [cytosol] + H2O [cytosol] + 1-Arachidonoyl-Glycero-3-Phosphocholine [cytosol] => ADP [cytosol] + H+ [cytosol] + Pi [cytosol] + 1-Arachidonoyl-Glycero-3-Phosphocholine [extracellular]
   Genes: ENSFCAG00000004355 or ENSFCAG00000010416 or ENSFCAG00000014301 or ENSFCAG00000027959 or ENSFCAG00000031462
   Evidence: PMID 9070263, 11355874, 25947375

3987. Transport of 1-Arachidonoyl-Glycero-3-Phosphocholine, Vescicular (PCHOLAR_HSt1e)
   1-Arachidonoyl-Glycero-3-Phosphocholine [extracellular] => 1-Arachidonoyl-Glycero-3-Phosphocholine [cytosol]
   Evidence: PMID 10856719

3988. Transport of 1-Docosahexaenoylglycerophosphocholine (PCHOLDOC_HSABCt), EC 3.6.3.44, 3.6.3.1
   ATP [cytosol] + H2O [cytosol] + 1-Docosahexaenoylglycerophosphocholine [cytosol] => ADP [cytosol] + H+ [cytosol] + Pi [cytosol] + 1-Docosahexaenoylglycerophosphocholine [extracellular]
   Genes: ENSFCAG00000004355 or ENSFCAG00000010416 or ENSFCAG00000014301 or ENSFCAG00000027959 or ENSFCAG00000031462
   Evidence: PMID 9070263, 11355874, 25947375

3989. Transport of 1-Docosahexaenoylglycerophosphocholine, Vescicular (PCHOLDOC_HSt1e)
   1-Docosahexaenoylglycerophosphocholine [extracellular] => 1-Docosahexaenoylglycerophosphocholine [cytosol]
   Evidence: PMID 10856719

3990. Transport of 1-Eicosadienoylglycerophosphocholine (Delta 11, 14) (PCHOLEIC_HSABCt), EC 3.6.3.44, 3.6.3.1
   ATP [cytosol] + H2O [cytosol] + 1-Eicosadienoylglycerophosphocholine (Delta 11,14) [cytosol] => ADP [cytosol] + H+ [cytosol] + Pi [cytosol] + 1-Eicosadienoylglycerophosphocholine (Delta 11,14) [extracellular]
   Genes: ENSFCAG00000004355 or ENSFCAG00000010416 or ENSFCAG00000014301 or ENSFCAG00000027959 or ENSFCAG00000031462
   Evidence: PMID 9070263, 11355874, 25947375

3991. Transport of 1-Eicosadienoylglycerophosphocholine (Delta 11, 14), Vescicular (PCHOLEIC_HSt1e)
   1-Eicosadienoylglycerophosphocholine (Delta 11,14) [extracellular] => 1-Eicosadienoylglycerophosphocholine (Delta 11,14) [cytosol]
   Evidence: PMID 10856719

3992. Transport of 1-Eicosatrienoylglycerophosphocholine (Delta 11, 14, 17) (PCHOLET_HSABCt), EC 3.6.3.44, 3.6.3.1
   ATP [cytosol] + H2O [cytosol] + 1-Eicosatrienoylglycerophosphocholine (Delta 11, 14, 17) [cytosol] => ADP [cytosol] + H+ [cytosol] + Pi [cytosol] + 1-Eicosatrienoylglycerophosphocholine (Delta 11, 14, 17) [extracellular]
   Genes: ENSFCAG00000004355 or ENSFCAG00000010416 or ENSFCAG00000014301 or ENSFCAG00000027959 or ENSFCAG00000031462
   Evidence: PMID 9070263, 11355874, 25947375

3993. Transport of 1-Eicosatrienoylglycerophosphocholine (Delta 11, 14, 17), Vescicular (PCHOLET_HSt1e)
   1-Eicosatrienoylglycerophosphocholine (Delta 11, 14, 17) [extracellular] => 1-Eicosatrienoylglycerophosphocholine (Delta 11, 14, 17) [cytosol]
   Evidence: PMID 10856719

3994. Transport of 1-Heptadecanoylglycerophosphocholine (PCHOLHEP_HSABCt), EC 3.6.3.44, 3.6.3.1
   ATP [cytosol] + H2O [cytosol] + 1-Heptadecanoylglycerophosphocholine [cytosol] => ADP [cytosol] + H+ [cytosol] + Pi [cytosol] + 1-Heptadecanoylglycerophosphocholine [extracellular]
   Genes: ENSFCAG00000004355 or ENSFCAG00000010416 or ENSFCAG00000014301 or ENSFCAG00000027959 or ENSFCAG00000031462
   Evidence: PMID 9070263, 11355874, 25947375

3995. Transport of 1-Heptadecanoylglycerophosphocholine, Vescicular (PCHOLHEP_HSt1e)
   1-Heptadecanoylglycerophosphocholine [extracellular] => 1-Heptadecanoylglycerophosphocholine [cytosol]
   Evidence: PMID 10856719

3996. Transport of 1-Linoleoylglycerophosphocholine (Delta 9, 12) (PCHOLLINL_HSABCt), EC 3.6.3.44, 3.6.3.1
   ATP [cytosol] + H2O [cytosol] + 1-Linoleoylglycerophosphocholine (Delta 9,12) [cytosol] => ADP [cytosol] + H+ [cytosol] + Pi [cytosol] + 1-Linoleoylglycerophosphocholine (Delta 9,12) [extracellular]
   Genes: ENSFCAG00000004355 or ENSFCAG00000010416 or ENSFCAG00000014301 or ENSFCAG00000027959 or ENSFCAG00000031462
   Evidence: PMID 9070263, 11355874, 25947375

3997. Transport of 1-Linoleoylglycerophosphocholine (Delta 9, 12), Vescicular (PCHOLLINL_HSt1e), EC 3.6.3.44, 3.6.3.1
   1-Linoleoylglycerophosphocholine (Delta 9,12) [extracellular] => 1-Linoleoylglycerophosphocholine (Delta 9,12) [cytosol]
   Evidence: PMID 10856719

3998. Transport of 1-Myristoylglycerophosphocholine (PCHOLMYR_HsABCt), EC 3.6.3.44, 3.6.3.1
   ATP [cytosol] + H2O [cytosol] + 1-Myristoylglycerophosphocholine [cytosol] => ADP [cytosol] + H+ [cytosol] + Pi [cytosol] + 1-Myristoylglycerophosphocholine [extracellular]
   Genes: ENSFCAG00000004355 or ENSFCAG00000010416 or ENSFCAG00000014301 or ENSFCAG00000027959 or ENSFCAG00000031462
   Evidence: PMID 9070263, 11355874, 25947375

3999. Transport of 1-Myristoylglycerophosphocholine, Vescicular (PCHOLMYR_Hst1e)
   1-Myristoylglycerophosphocholine [extracellular] => 1-Myristoylglycerophosphocholine [cytosol]
   Evidence: PMID 10856719

4000. Transport of 1-Pentadecanoylglycerophosphocholine, Sn1-Lpc (15:0) (PCHOLN15_HSABCt), EC 3.6.3.44, 3.6.3.1
   ATP [cytosol] + H2O [cytosol] + 1-Pentadecanoylglycerophosphocholine, Sn1-Lpc (15:0) [cytosol] => ADP [cytosol] + H+ [cytosol] + Pi [cytosol] + 1-Pentadecanoylglycerophosphocholine, Sn1-Lpc (15:0) [extracellular]
   Genes: ENSFCAG00000004355 or ENSFCAG00000010416 or ENSFCAG00000014301 or ENSFCAG00000027959 or ENSFCAG00000031462
   Evidence: PMID 9070263, 11355874, 25947375

4001. Transport of 1-Pentadecanoylglycerophosphocholine, Sn1-Lpc (15:0), Vescicular (PCHOLN15_HSt1e)
   1-Pentadecanoylglycerophosphocholine, Sn1-Lpc (15:0) [extracellular] => 1-Pentadecanoylglycerophosphocholine, Sn1-Lpc (15:0) [cytosol]
   Evidence: PMID 10856719

4002. Transport of 1-Octadeca-Trienoylglycerophosphocholine, Sn1-Lpc (18:3, Delta 9, 12, 15) (PCHOLN183_HSABCt), EC 3.6.3.44, 3.6.3.1
   ATP [cytosol] + H2O [cytosol] + 1-Octadeca-Trienoylglycerophosphocholine, Sn1-Lpc (18:3, Delta 9, 12, 15) [cytosol] => ADP [cytosol] + H+ [cytosol] + Pi [cytosol] + 1-Octadeca-Trienoylglycerophosphocholine, Sn1-Lpc (18:3, Delta 9, 12, 15) [extracellular]
   Genes: ENSFCAG00000004355 or ENSFCAG00000010416 or ENSFCAG00000014301 or ENSFCAG00000027959 or ENSFCAG00000031462
   Evidence: PMID 9070263, 11355874, 25947375

4003. Transport of 1-Octadeca-Trienoylglycerophosphocholine, Sn1-Lpc (18:3, Delta 9, 12, 15), Vescicular (PCHOLN183_HSt1e)
   1-Octadeca-Trienoylglycerophosphocholine, Sn1-Lpc (18:3, Delta 9, 12, 15) [extracellular] => 1-Octadeca-Trienoylglycerophosphocholine, Sn1-Lpc (18:3, Delta 9, 12, 15) [cytosol]
   Evidence: PMID 10856719

4004. Transport of 1-Octadeca-Trienoylglycerophosphocholine, Sn1-Lpc (18:3, Delta 6, 9, 12) (PCHOLN1836_HSABCt), EC 3.6.3.44, 3.6.3.1
   ATP [cytosol] + H2O [cytosol] + 1-Octadeca-Trienoylglycerophosphocholine, Sn1-Lpc (18:3, Delta 6, 9, 12) [cytosol] => ADP [cytosol] + H+ [cytosol] + Pi [cytosol] + 1-Octadeca-Trienoylglycerophosphocholine, Sn1-Lpc (18:3, Delta 6, 9, 12) [extracellular]
   Genes: ENSFCAG00000004355 or ENSFCAG00000010416 or ENSFCAG00000014301 or ENSFCAG00000027959 or ENSFCAG00000031462
   Evidence: PMID 9070263, 11355874, 25947375

4005. Transport of 1-Octadeca-Trienoylglycerophosphocholine, Sn1-Lpc (18:3, Delta 6, 9, 12), Vescicular (PCHOLN1836_HSt1e)
   1-Octadeca-Trienoylglycerophosphocholine, Sn1-Lpc (18:3, Delta 6, 9, 12) [extracellular] => 1-Octadeca-Trienoylglycerophosphocholine, Sn1-Lpc (18:3, Delta 6, 9, 12) [cytosol]
   Evidence: PMID 10856719

4006. Transport of 1-NoNADecanoylglycerophosphocholine, Sn1-Lpc (19:0) (PCHOLN19_HSABCt), EC 3.6.3.44, 3.6.3.1
   ATP [cytosol] + H2O [cytosol] + 1-Nonadecanoylglycerophosphocholine, Sn1-Lpc (19:0) [cytosol] => ADP [cytosol] + H+ [cytosol] + Pi [cytosol] + 1-Nonadecanoylglycerophosphocholine, Sn1-Lpc (19:0) [extracellular]
   Genes: ENSFCAG00000004355 or ENSFCAG00000010416 or ENSFCAG00000014301 or ENSFCAG00000027959 or ENSFCAG00000031462
   Evidence: PMID 9070263, 11355874, 25947375

4007. Transport of 1-NoNADecanoylglycerophosphocholine, Sn1-Lpc (19:0), Vescicular (PCHOLN19_HSt1e), EC 3.6.3.44, 3.6.3.1
   1-Nonadecanoylglycerophosphocholine, Sn1-Lpc (19:0) [extracellular] => 1-Nonadecanoylglycerophosphocholine, Sn1-Lpc (19:0) [cytosol]
   Evidence: PMID 10856719

4008. Transport of 1-Eicosenoylglycerophosphocholine (Delta 11) , Sn1-Lpc (20:1) (PCHOLN201_HSABCt), EC 3.6.3.44, 3.6.3.1
   ATP [cytosol] + H2O [cytosol] + 1-Eicosenoylglycerophosphocholine (Delta 11) ,Sn1-Lpc (20:1) [cytosol] => ADP [cytosol] + H+ [cytosol] + Pi [cytosol] + 1-Eicosenoylglycerophosphocholine (Delta 11) ,Sn1-Lpc (20:1) [extracellular]
   Genes: ENSFCAG00000004355 or ENSFCAG00000010416 or ENSFCAG00000014301 or ENSFCAG00000027959 or ENSFCAG00000031462
   Evidence: PMID 9070263, 11355874, 25947375

4009. Transport of 1-Eicosenoylglycerophosphocholine (Delta 11) , Sn1-Lpc (20:1), Vescicular (PCHOLN201_HSt1e), EC 3.6.3.44, 3.6.3.1
   1-Eicosenoylglycerophosphocholine (Delta 11) ,Sn1-Lpc (20:1) [extracellular] => 1-Eicosenoylglycerophosphocholine (Delta 11) ,Sn1-Lpc (20:1) [cytosol]
   Evidence: PMID 10856719